UMP biosynthesis via salvage pathway in Brugia timori

Class: Pyrimidine metabolism. Proteins placed by automatic annotation (unreviewed entries).

Sub-pathway: UMP from uridine
Step 1 of 1: uridine/cytidine kinase (EC 2.7.1.48). Genes: BTMF_LOCUS7428 (A0A0R3QNU2)
  uridine + ATP = UMP + ADP + H(+) [RHEA:16825]
  cytidine + ATP = CMP + ADP + H(+) [RHEA:24674]
Step 1 of 1: uridine/cytidine kinase (EC 2.7.1.48). Genes: BTMF_LOCUS14963 (A0A0R3RAC6)
  cytidine + ATP = CMP + ADP + H(+) [RHEA:24674]
  uridine + ATP = UMP + ADP + H(+) [RHEA:16825]
